Polypeptide chain elongation in Nocardioides eburneiflavus

Class: Protein biosynthesis. Proteins placed by automatic annotation (unreviewed entries).

Other members. Genes: efp (EXE59_20095, A0A4Z1C6R2)
